L-lysine biosynthesis via DAP pathway in Caldichromatium japonicum

Class: Amino-acid biosynthesis. Proteins placed by automatic annotation (unreviewed entries).

Sub-pathway: (S)-tetrahydrodipicolinate from L-aspartate
Step 1 of 4: aspartate kinase (EC 2.7.2.4). Genes: GWK36_06855 (A0A6G7VCK7)
  L-aspartate + ATP = 4-phospho-L-aspartate + ADP [RHEA:23776]
Step 2 of 4: aspartate-semialdehyde dehydrogenase (EC 1.2.1.11). Genes: asd (GWK36_01135, A0A6G7VA95)
  L-aspartate 4-semialdehyde + phosphate + NADP(+) = 4-phospho-L-aspartate + NADPH + H(+) [RHEA:24284]
Step 3 of 4: 4-hydroxy-tetrahydrodipicolinate synthase (EC 4.3.3.7). Genes: dapA (GWK36_03290, A0A6G7VAX9)
  L-aspartate 4-semialdehyde + pyruvate = (2S,4S)-4-hydroxy-2,3,4,5-tetrahydrodipicolinate + H2O + H(+) [RHEA:34171]
Step 4 of 4: 4-hydroxy-tetrahydrodipicolinate reductase (EC 1.17.1.8). Genes: dapB (GWK36_09450, A0A6G7VE47)
  (S)-2,3,4,5-tetrahydrodipicolinate + NADP(+) + H2O = (2S,4S)-4-hydroxy-2,3,4,5-tetrahydrodipicolinate + NADPH + H(+) [RHEA:35331]
  (S)-2,3,4,5-tetrahydrodipicolinate + NAD(+) + H2O = (2S,4S)-4-hydroxy-2,3,4,5-tetrahydrodipicolinate + NADH + H(+) [RHEA:35323]

Sub-pathway: LL-2,6-diaminopimelate from (S)-tetrahydrodipicolinate (succinylase route)
Step 1 of 3: 2,3,4,5-tetrahydropyridine-2,6-dicarboxylate N-succinyltransferase (EC 2.3.1.117). Genes: dapD (GWK36_10530, A0A6G7VE95)
  (S)-2,3,4,5-tetrahydrodipicolinate + succinyl-CoA + H2O = (S)-2-succinylamino-6-oxoheptanedioate + CoA [RHEA:17325]
Step 3 of 3: succinyl-diaminopimelate desuccinylase (EC 3.5.1.18). Genes: dapE (GWK36_10525, A0A6G7VEK6)
  N-succinyl-(2S,6S)-2,6-diaminopimelate + H2O = (2S,6S)-2,6-diaminopimelate + succinate [RHEA:22608]

Sub-pathway: DL-2,6-diaminopimelate from LL-2,6-diaminopimelate
Step 1 of 1: diaminopimelate epimerase (EC 5.1.1.7). Genes: dapF (GWK36_06935, A0A6G7VCF6)
  (2S,6S)-2,6-diaminopimelate = meso-2,6-diaminopimelate [RHEA:15393]

Sub-pathway: L-lysine from DL-2,6-diaminopimelate
Step 1 of 1: diaminopimelate decarboxylase (EC 4.1.1.20). Genes: lysA (GWK36_06925, A0A6G7VCL7)
  meso-2,6-diaminopimelate + H(+) = L-lysine + CO2 [RHEA:15101]
